Organism: Triticum turgidum
Source: MapMan bin assignment (PLAZA 5.0)

Genes assigned to this bin (2):
- TRITD7Av1G174200
- TRITD7Bv1G131070

MapMan bin: Chromatin organisation > nucleosome remodeling > SWR1 chromatin remodeling complex > component SWC2
Identifier: 12.4.4.2
Parent bin: Chromatin organisation > nucleosome remodeling > SWR1 chromatin remodeling complex
